pterostilbene biosynthesis

Organism: Sorghum bicolor
Source: SorghumBicolorCyc table of 20230103 (computationally predicted pathway/genome database)

Identifier: PWY-6665
Pathway class: Stilbene Biosynthesis
Linked pathways: trans-resveratrol -> resveratrol biosynthesis
Expected taxonomic range: Viridiplantae
Expected taxonomic range: Viridiplantae
References: PMID 18799660, 21116625, 21056131, 20807001

Summary (from the reference record of this pathway):
The compound pterostilbene is a stilbene produced by a number of plants as a defense response compound. Its localization varies in different plant species, it is commonly found in leaves and fruits such as Vitis vinifera and blueberries, in the heartwood of sandalwood trees, and in barks of Guibourtia tessmanii [PMID 12150803]. pterostilbene has been subjected to a number of pharmacological studies because of their known medicinal properties in folk medicine. Its chemical structure is very similar to resveratrol, but because of its double methylated nature it carries higher bioavailability [PMID 21116625], and thus has a higher transport rate into cells. Based on animal studies, pterostilbene has been shown to be effective as an antineoplastic [PMID 21056131] antiinflammatory as well as anti-oxidant agent and all these properties are reviewed in this monograph [PMID 20807001]. In this pathway, the methyltransferase enzymes responsible for the formation of pterostilbene from the precursor resveratrol via resveratrol monomethyl ether has been cloned [PMID 18799660].

Steps:
1. S-adenosyl-L-methionine + trans-resveratrol => 3-methoxy-4',5-dihydroxy-trans-stilbene + S-adenosyl-L-homocysteine + H+ (RXN-11895)
   enzyme: resveratrol O-methyltransferase, encoded by Sobic.010G230800, Sobic.010G231000, Sobic.010G234500, Sobic.010G234400, Sobic.003G298500, Sobic.009G197600, Sobic.009G197800, Sobic.009G043900, Sobic.009G197400, Sobic.009G197000, Sobic.009G197100, Sobic.009G198000, Sobic.005G129100, Sobic.005G110451, Sobic.005G045600, Sobic.005G086600, Sobic.008G013900, Sobic.004G341600, Sobic.004G128400, Sobic.004G341500, Sobic.007G074800, Sobic.001G354400, Sobic.001G246700, Sobic.001G354200, Sobic.001G246650, Sobic.006G008000, Sobic.006G007850, Sobic.006G007900
2. S-adenosyl-L-methionine + 3-methoxy-4',5-dihydroxy-trans-stilbene => pterostilbene + S-adenosyl-L-homocysteine + H+ (RXN-11896)
   enzyme: 3-methoxy-4',5-dihydroxy-trans-stilbene methyltransferase, encoded by Sobic.010G230800, Sobic.010G231000, Sobic.010G234500, Sobic.010G234400, Sobic.003G298500, Sobic.009G197600, Sobic.009G197800, Sobic.009G043900, Sobic.009G197400, Sobic.009G197000, Sobic.009G197100, Sobic.009G198000, Sobic.005G129100, Sobic.005G110451, Sobic.005G045600, Sobic.005G086600, Sobic.008G013900, Sobic.004G341600, Sobic.004G128400, Sobic.004G341500, Sobic.007G074800, Sobic.001G354400, Sobic.001G246700, Sobic.001G354200, Sobic.001G246650, Sobic.006G008000, Sobic.006G007850, Sobic.006G007900

Genes (28): Sobic.010G230800, Sobic.010G231000, Sobic.010G234500, Sobic.010G234400, Sobic.003G298500, Sobic.009G197600, Sobic.009G197800, Sobic.009G043900, Sobic.009G197400, Sobic.009G197000, Sobic.009G197100, Sobic.009G198000, Sobic.005G129100, Sobic.005G110451, Sobic.005G045600, Sobic.005G086600, Sobic.008G013900, Sobic.004G341600, Sobic.004G128400, Sobic.004G341500, Sobic.007G074800, Sobic.001G354400, Sobic.001G246700, Sobic.001G354200, Sobic.001G246650, Sobic.006G008000, Sobic.006G007850, Sobic.006G007900
